Pathway: Aminobenzoate degradation - Verrucosispora sp. NA02020
KEGG pathway ver00627
Organism: Verrucosispora sp. NA02020 (Prokaryotes > Bacteria > Actinomycetota > Micromonospora)
Derived from the reference map by orthology, which does not show that the pathway is active here.
Class: Metabolism > Xenobiotics biodegradation and metabolism

Reactions
- 4-Hydroxyphenylglyoxylate => 4-Hydroxybenzaldehyde. 4-Hydroxyphenylglyoxylate <=> 4-Hydroxybenzaldehyde + CO2 (R02672, EC 4.1.1.7). Catalysed by benzoylformate decarboxylase: HUT12_05960.
- Hydroxylaminobenzene => 2-Aminophenol. 2-Aminophenol <=> Hydroxylaminobenzene (R05383, EC 5.4.4.1). Catalysed by (hydroxyamino)benzene mutase: HUT12_28480.
- 2-Aminophenol => 2-Aminomuconate semialdehyde. 2-Aminophenol + Oxygen <=> 2-Aminomuconate semialdehyde (R05405, EC 1.13.11.74). Catalysed by 2-aminophenol/2-amino-5-chlorophenol 1,6-dioxygenase subunit alpha: HUT12_13595; 2-aminophenol/2-amino-5-chlorophenol 1,6-dioxygenase subunit beta: HUT12_13600.
- Links Ferulate and Feruloyl-CoA. Ferulate + CoA + ATP <=> Feruloyl-CoA + Products of ATP breakdown (R05744, EC 6.2.1.34). Catalysed by trans-feruloyl-CoA synthase: HUT12_17210.
- alpha-Oxo-benzeneacetic acid => Benzaldehyde. alpha-Oxo-benzeneacetic acid <=> Benzaldehyde + CO2 (R01764, EC 4.1.1.7). Catalysed by benzoylformate decarboxylase: HUT12_05960.
- Phenol => 4-Hydroxybenzoate. 4-Hydroxybenzoate <=> Phenol + CO2 (R01238, EC 4.1.1.61). Catalysed by flavin prenyltransferase: HUT12_02265.
- Crotonoyl-CoA => (S)-3-Hydroxybutanoyl-CoA. (S)-3-Hydroxybutanoyl-CoA <=> Crotonoyl-CoA + H2O (R03026, EC 4.2.1.17). Catalysed by enoyl-CoA hydratase: HUT12_07275.
- Thiobenzamide => Thiobenzamide S-oxide. Thiobenzamide + Oxygen + NADPH + H+ <=> Thiobenzamide S-oxide + NADP+ + H2O (R07836, EC 1.14.13.-). Catalysed by monooxygenase: HUT12_18470.
- Thiobenzamide S-oxide => Thiobenzamide S,S-dioxide. Thiobenzamide S-oxide + NADPH + H+ + Oxygen <=> Thiobenzamide S,S-dioxide + NADP+ + H2O (R07837, EC 1.14.13.-). Catalysed by monooxygenase: HUT12_18470.
- Benzamide => Benzoate. Benzamide + H2O <=> Benzoate + Ammonia (R05590, EC 3.5.1.4). Catalysed by amidase: HUT12_04785, HUT12_12130, HUT12_26030.
